Lysine biosynthesis in Catellatospora IY07-71

Genome GCF_018326265.1 (Actinomycetota); 12 of 12 orthologous groups present.

- MetL1, Aspartate kinase (COG0527; EC 2.7.2.4): CS0771_RS05615 (WP_212840070.1, 421 aa)
- Asd, Aspartate-semialdehyde dehydrogenase (COG0136; EC 1.2.1.11): CS0771_RS05610 (WP_212840069.1, 355 aa), CS0771_RS13350 (WP_212841258.1, 341 aa)
- DapA, 4-hydroxy-tetrahydrodipicolinate synthase (COG0329; EC 4.3.3.7): CS0771_RS12280 (WP_212841088.1, 298 aa), CS0771_RS20455 (WP_212842477.1, 290 aa)
- DapB, 4-hydroxy-tetrahydrodipicolinate reductase (COG0289; EC 1.17.1.8): CS0771_RS12235 (WP_203756187.1, 251 aa)
- DapD, Tetrahydrodipicolinate N-succinyltransferase (COG2171; EC 2.3.1.117): CS0771_RS09910 (WP_203743007.1, 312 aa)
- AbgB, N-acetyldiaminopimelate deacetylase (COG1473; EC 3.5.1.47): CS0771_RS09440 (WP_212840649.1, 421 aa)
- DapF, Diaminopimelate epimerase (COG0253; EC 5.1.1.7): CS0771_RS12480 (WP_212841117.1, 267 aa)
- LysA, Diaminopimelate decarboxylase (COG0019; EC 4.1.1.20): CS0771_RS10765 (WP_212840847.1, 461 aa), CS0771_RS17590 (WP_244870855.1, 395 aa), CS0771_RS32950 (WP_212844642.1, 389 aa)
- ARO8, 2-aminoadipate aminotransferase (COG1167; EC 2.6.1.39): CS0771_RS05865 (WP_212840106.1, 364 aa), CS0771_RS06660 (WP_212840226.1, 420 aa), CS0771_RS12360 (WP_212841101.1, 443 aa), CS0771_RS14995 (WP_212841539.1, 468 aa), CS0771_RS23985 (WP_212843098.1, 388 aa), CS0771_RS27960 (WP_244871076.1, 455 aa), CS0771_RS36240 (WP_212845175.1, 483 aa), CS0771_RS38215 (WP_212846299.1, 410 aa)
- LysX, LysW-2-aminoadipate ligase (COG0189; EC 6.3.2.43): CS0771_RS13645 (WP_212841312.1, 338 aa), CS0771_RS27925 (WP_212843776.1, 350 aa), CS0771_RS35745 (WP_212846231.1, 300 aa)
- Lys2b, 2-aminoadipate reductase (COG3320; EC 1.2.1.31): CS0771_RS07845 (WP_212840402.1, 2219 aa), CS0771_RS16490 (WP_212841812.1, 1028 aa), CS0771_RS28145 (WP_212843814.1, 1432 aa)
- Saccharopine reductase, EC 1.5.1.10 (COG1748): CS0771_RS02245 (WP_212839564.1, 420 aa)
